2763662.3 (emmamglass/ProbioticsAndWomensHealth): Butirosin and neomycin biosynthesis
Organism: Yeguia hominis
3 reactions and 3 genes.
The model file names no subsystems; reactions are grouped by the subsystem or pathway that their identifiers have in BiGG, VMH, KEGG or MetaCyc, so a group may be only a fragment of its pathway.
The model names genes by KEGG entries, such as mpi:Mpet_2012. These are probably homologs, not this organism's own genes.

reaction | equation | compartment | EC | gene rule | PMID
R08911 | Butirosin B ⇌ Butirosin A | cytosol | 5.1.3.- | ag:BAE07070 | -
FMNH2:NAD+ oxidoreductase | FMNH2 + NAD ⇌ NADH + FMN + H+ | cytosol | 1.5.1.-, 1.5.1.29, 1.5.1.39 | mpi:Mpet_2012 | -
FMN reductase | NADPH + FMN + H+ ⇌ NADP + FMNH2 | cytosol | 1.5.1.-, 1.5.1.29, 1.5.1.38 | mpi:Mpet_2012 or apak:AP3564_02730 | -